EMBL GEMs Algoriphagus resistens NH1: Transport, Inner Membrane
Organism: Algoriphagus resistens NH1
107 reactions and 35 genes.
The model file names no subsystems; reactions are grouped by the subsystem or pathway that their identifiers have in BiGG, VMH, KEGG or MetaCyc, so a group may be only a fragment of its pathway.

- 1,2-Diacyl-sn-glycerol (ditetradec-7-enoyl, n-C14:1) [periplasm] → 1,2-Diacyl-sn-glycerol (ditetradec-7-enoyl, n-C14:1) [cytosol]. 1,2 diacylglycerol transport via flipping (periplasm to cytoplasm, n-C14:1), no gene assigned.
- 1,2-Diacyl-sn-glycerol (dioctadecanoyl, n-C18:0) [periplasm] → 1,2-Diacyl-sn-glycerol (dioctadecanoyl, n-C18:0) [cytosol]. 1,2 diacylglycerol transport via flipping (periplasm to cytoplasm, n-C18:0), no gene assigned.
- 1,2-Diacyl-sn-glycerol (dioctadec-11-enoyl, n-C18:1) [periplasm] → 1,2-Diacyl-sn-glycerol (dioctadec-11-enoyl, n-C18:1) [cytosol]. 1,2 diacylglycerol transport via flipping (periplasm to cytoplasm, n-C18:1), no gene assigned.
- ATP [cytosol] + H2O [cytosol] + 1,4-alpha-D-glucan [periplasm] → 1,4-alpha-D-glucan [cytosol] + ADP [cytosol] + H+ [cytosol] + Phosphate [cytosol]. 1,4-alpha-D-glucan transport via ABC system (periplasm), no gene assigned.
- 2-Acyl-sn-glycero-3-phosphoglycerol (n-C12:0) [periplasm] → 2-Acyl-sn-glycero-3-phosphoglycerol (n-C12:0) [cytosol]. 2-Acyl-sn-glycero-3-phosphoglycerol (n-C12:0) transporter via facilitated diffusion (periplasm), no gene assigned.
- 2-Acyl-sn-glycero-3-phosphoglycerol (n-C14:0) [periplasm] → 2-Acyl-sn-glycero-3-phosphoglycerol (n-C14:0) [cytosol]. 2-Acyl-sn-glycero-3-phosphoglycerol (n-C14:0) transporter via facilitated diffusion (periplasm), no gene assigned.
- 2-Acyl-sn-glycero-3-phosphoglycerol (n-C14:1) [periplasm] → 2-Acyl-sn-glycero-3-phosphoglycerol (n-C14:1) [cytosol]. 2-Acyl-sn-glycero-3-phosphoglycerol (n-C14:1) transporter via facilitated diffusion (periplasm), no gene assigned.
- 2-Acyl-sn-glycero-3-phosphoglycerol (n-C16:1) [periplasm] → 2-Acyl-sn-glycero-3-phosphoglycerol (n-C16:1) [cytosol]. 2-Acyl-sn-glycero-3-phosphoglycerol (n-C16:1) transporter via facilitated diffusion (periplasm), no gene assigned.
- 2-Acyl-sn-glycero-3-phosphoglycerol (n-C18:0) [periplasm] → 2-Acyl-sn-glycero-3-phosphoglycerol (n-C18:0) [cytosol]. 2-Acyl-sn-glycero-3-phosphoglycerol (n-C18:0) transporter via facilitated diffusion (periplasm), no gene assigned.
- H+ [periplasm] + 3-Methylbutanoic acid [periplasm] → H+ [cytosol] + 3-Methylbutanoic acid [cytosol]. H+/Isovalerate symport (periplasm), encoded by WP_057937010.1.
- Sodium [periplasm] + 3-Methylbutanoic acid [periplasm] → Sodium [cytosol] + 3-Methylbutanoic acid [cytosol]. Na+/Isovalerate symport (periplasm), encoded by WP_057937010.1.
- H+ [periplasm] + 3-Oxoadipate [periplasm] ⇌ H+ [cytosol] + 3-Oxoadipate [cytosol]. 3OXOADPt LPAREN pp RPAREN, no gene assigned.
- H+ [periplasm] + 4-Hydroxyphenylacetate [periplasm] → H+ [cytosol] + 4-Hydroxyphenylacetate [cytosol]. 4 hydroxyphenylacetate transport in via proton symport periplasm, encoded by WP_057935669.1 or WP_057937825.1.
- 5-Dehydro-D-gluconate [periplasm] + H+ [periplasm] ⇌ 5-Dehydro-D-gluconate [cytosol] + H+ [cytosol]. 5-Dehydro-D-gluconate transport via proton symport, reversible (periplasm), encoded by WP_057938887.1.
- O-Acetyl-L-serine [cytosol] → O-Acetyl-L-serine [periplasm]. O-Acetyl-L-serine export via facilitated transport, encoded by WP_057937828.1.
- Acetate [periplasm] + H+ [periplasm] ⇌ Acetate [cytosol] + H+ [cytosol]. Acetate reversible transport via proton symport (periplasm), encoded by WP_057937010.1.
- Acetate [periplasm] + Sodium [periplasm] ⇌ Acetate [cytosol] + Sodium [cytosol]. Na+/Acetate symport (periplasm), encoded by WP_057937010.1.
- ATP [cytosol] + H2O [cytosol] + D-Alanyl-D-alanine [periplasm] → ADP [cytosol] + D-Alanyl-D-alanine [cytosol] + H+ [cytosol] + Phosphate [cytosol]. D-alanyl-D-alanine (DalaDala) transport via ABC system (periplasm), no gene assigned.
- Arsenite [cytosol] + Sodium [periplasm] → Sodium [cytosol] + Arsenite [periplasm]. Arsenite transporter via sodium antiport (periplasm), encoded by WP_057937773.1.
- L-Aspartate [periplasm] + 2 H+ [periplasm] → L-Aspartate [cytosol] + 2 H+ [cytosol]. Aspartate transport via proton symport (2 H) (periplasm), encoded by WP_057937489.1.
- Butyrate (n-C4:0) [periplasm] + H+ [periplasm] ⇌ Butyrate (n-C4:0) [cytosol] + H+ [cytosol]. Butyrate transport via proton symport, reversible (periplasm), encoded by WP_057937010.1.
- Butyrate (n-C4:0) [periplasm] + Sodium [periplasm] → Butyrate (n-C4:0) [cytosol] + Sodium [cytosol]. Butyrate transport via sodium symport (periplasm), encoded by WP_057937010.1.
- H+ [periplasm] + Benzoate [periplasm] → H+ [cytosol] + Benzoate [cytosol]. Benzoate transport in via proton symport (periplasm), encoded by WP_057939086.1.
- ATP [cytosol] + H2O [cytosol] + Calcium [periplasm] → ADP [cytosol] + Calcium [cytosol] + H+ [cytosol] + Phosphate [cytosol]. Calcium transport via ABC system (periplasm) (EC 3.6.3.8), encoded by WP_057937951.1.
- Choline [periplasm] + H+ [periplasm] → Choline [cytosol] + H+ [cytosol]. Choline transport via proton symport (periplasm), encoded by WP_057937509.1.
- CO2 [periplasm] ⇌ CO2 [cytosol]. CO2 transporter via diffusion (periplasm), spontaneous (no gene).
- L-Cysteine [cytosol] → L-Cysteine [periplasm]. L-cysteine export via facilitated transport, encoded by WP_057937828.1.
- D-Alanine [periplasm] + H+ [periplasm] → D-Alanine [cytosol] + H+ [cytosol]. D-alanine transport in via proton symport (periplasm), no gene assigned.
- H+ [periplasm] + D Arabinose [cytosol] → H+ [cytosol] + D Arabinose [periplasm]. D-arabinose transport via proton antiport (periplasm), encoded by WP_057937407.1.
- H+ [periplasm] + Deoxyribose [periplasm] ⇌ H+ [cytosol] + Deoxyribose [cytosol]. Deoxy D ribose transport via proton symport periplasm, encoded by WP_057935796.1.
- Ethanol [periplasm] ⇌ Ethanol [cytosol]. Ethanol reversible transport via diffusion (periplasm), spontaneous (no gene).
- ATP [cytosol] + CoA [cytosol] + H+ [periplasm] + Isobutyrate [periplasm] → AMP [cytosol] + H+ [cytosol] + Diphosphate [cytosol] + Isobutyryl-CoA [cytosol]. Fatty-acid--CoA ligase (isobutanoate transport via vectoral Co-A coupling), no gene assigned.
- Enterochelin [cytosol] + H+ [periplasm] → H+ [cytosol] + Enterochelin [periplasm]. Enterochelin transport (secretion), encoded by WP_057939925.1.
- L-Fucose [periplasm] + H+ [periplasm] ⇌ L-Fucose [cytosol] + H+ [cytosol]. L-fucose transport via proton symport (periplasm), encoded by WP_057935796.1.
- Fumarate [periplasm] + 2 H+ [periplasm] → Fumarate [cytosol] + 2 H+ [cytosol]. Fumarate transport via proton symport (2 H) (periplasm), encoded by WP_057937489.1.
- ATP [cytosol] + H2O [cytosol] + Glycerophosphoglycerol [periplasm] → ADP [cytosol] + Glycerophosphoglycerol [cytosol] + H+ [cytosol] + Phosphate [cytosol]. Sn-glycerol-3-phosphoglycerol transport via ABC system (periplasm), no gene assigned.
- L-Galactonate [periplasm] + H+ [periplasm] → L-Galactonate [cytosol] + H+ [cytosol]. L-galactonate transport via proton symport (periplasm), encoded by WP_057937825.1.
- D-Galacturonate [periplasm] + H+ [periplasm] ⇌ D-Galacturonate [cytosol] + H+ [cytosol]. D-galacturonate transport via proton symport, reversible (periplasm), no gene assigned.
- D-Gluconate [periplasm] + H+ [periplasm] ⇌ D-Gluconate [cytosol] + H+ [cytosol]. D-gluconate transport via proton symport, reversible (periplasm), encoded by WP_057938738.1 or WP_057938887.1.
- D-Glucose [periplasm] + H+ [periplasm] → D-Glucose [cytosol] + H+ [cytosol]. D-glucose transport in via proton symport (periplasm), encoded by WP_057938126.1.
- Phosphate [cytosol] + Glycerol 3-phosphate [periplasm] → Glycerol 3-phosphate [cytosol] + Phosphate [periplasm]. Glycerol-3-phosphate : phosphate antiporter (periplasm), no gene assigned.
- Glycerol [cytosol] ⇌ Glycerol [periplasm]. Glycerol transport via channel (periplasm), spontaneous (no gene).
- ATP [cytosol] + Reduced glutathione [cytosol] + H2O [cytosol] → ADP [cytosol] + H+ [cytosol] + Phosphate [cytosol] + Reduced glutathione [periplasm]. Glutathione export via ABC system (cytoplasm to periplasm), encoded by WP_057937971.1.
- H2O [periplasm] ⇌ H2O [cytosol]. H2O transport via diffusion (periplasm), encoded by WP_057936849.1 (can also be spontaneous).
- H2 [periplasm] ⇌ H2 [cytosol]. Hydrogen transport diffusion (periplasm), spontaneous (no gene).
- H+ [periplasm] + Hexanoate (n-C6:0) [periplasm] ⇌ H+ [cytosol] + Hexanoate (n-C6:0) [cytosol]. Hexanoate transport via proton symport, reversible (periplasm), no gene assigned.
- H+ [periplasm] + L-Idonate [periplasm] ⇌ H+ [cytosol] + L-Idonate [cytosol]. L-idonate transport via proton symport, reversible (periplasm) (EC 3.6.3), encoded by WP_057938887.1.
- H+ [periplasm] + L-Isoleucine [periplasm] ⇌ H+ [cytosol] + L-Isoleucine [cytosol]. L-isoleucine reversible transport via proton symport (periplasm), no gene assigned.
- Myo-Inositol [periplasm] + Sodium [periplasm] → Myo-Inositol [cytosol] + Sodium [cytosol]. Na+/myo-inositol symporter (periplasm), encoded by WP_057938509.1.
- ATP [cytosol] + H2O [cytosol] + KDO(2)-lipid IV(A) [cytosol] → ADP [cytosol] + H+ [cytosol] + Phosphate [cytosol] + KDO(2)-lipid IV(A) [periplasm]. KDO(2)-lipid IV A transport via ABC system (periplasm), encoded by WP_057935635.1 or WP_057939341.1.
- L-alanine-D-glutamate [periplasm] + H+ [periplasm] → L-alanine-D-glutamate [cytosol] + H+ [cytosol]. L-alanyl-D-glutamate transport in via proton symport (periplasm), encoded by WP_057936760.1.
- L-alanine-L-glutamate [periplasm] + H+ [periplasm] → L-alanine-L-glutamate [cytosol] + H+ [cytosol]. L-alanyl-L-glutamate transport in via proton symport (periplasm), encoded by WP_057936760.1.
- 2 H+ [periplasm] + L-Malate [periplasm] → 2 H+ [cytosol] + L-Malate [cytosol]. Malate transport via proton symport (2 H) (periplasm), encoded by WP_057937489.1.
- Methanol [periplasm] ⇌ Methanol [cytosol]. Methanol reversible transport via diffusion (periplasm), spontaneous (no gene).
- H+ [periplasm] + Mn2+ [periplasm] → H+ [cytosol] + Mn2+ [cytosol]. Manganese (Mn+2) transport in via proton symport (periplasm), encoded by WP_082632279.1.
- H+ [periplasm] + Nitrate [periplasm] → H+ [cytosol] + Nitrate [cytosol]. Nitrate transport in via proton symport (periplasm), no gene assigned.
- Formate [cytosol] + Oxalate [periplasm] ⇌ Oxalate [cytosol] + Formate [periplasm]. Oxalate:Formate antiporter (periplasm), no gene assigned.
- ATP [cytosol] + H2O [cytosol] + 1,2-didodecanoyl-sn-glycerol 3-phosphate [cytosol] → ADP [cytosol] + H+ [cytosol] + Phosphate [cytosol] + 1,2-didodecanoyl-sn-glycerol 3-phosphate [periplasm]. Phosphatidate transport via ABC system (n-C12:0, periplasm), encoded by WP_057935635.1 or WP_057939341.1.
- ATP [cytosol] + H2O [cytosol] + 1,2-ditetradecanoyl-sn-glycerol 3-phosphate [cytosol] → ADP [cytosol] + H+ [cytosol] + Phosphate [cytosol] + 1,2-ditetradecanoyl-sn-glycerol 3-phosphate [periplasm]. Phosphatidate transport via ABC system (n-C14:0, periplasm), encoded by WP_057935635.1 or WP_057939341.1.
- ATP [cytosol] + H2O [cytosol] + 1,2-ditetradec-7-enoyl-sn-glycerol 3-phosphate [cytosol] → ADP [cytosol] + H+ [cytosol] + Phosphate [cytosol] + 1,2-ditetradec-7-enoyl-sn-glycerol 3-phosphate [periplasm]. Phosphatidate transport via ABC system (n-C14:1, periplasm), encoded by WP_057935635.1 or WP_057939341.1.
- ATP [cytosol] + H2O [cytosol] + 1,2-dihexadecanoyl-sn-glycerol 3-phosphate [cytosol] → ADP [cytosol] + H+ [cytosol] + Phosphate [cytosol] + 1,2-dihexadecanoyl-sn-glycerol 3-phosphate [periplasm]. Phosphatidate transport via ABC system (n-C16:0, periplasm), encoded by WP_057935635.1 or WP_057939341.1.
- ATP [cytosol] + H2O [cytosol] + 1,2-dihexadec-9-enoyl-sn-glycerol 3-phosphate [cytosol] → ADP [cytosol] + H+ [cytosol] + Phosphate [cytosol] + 1,2-dihexadec-9-enoyl-sn-glycerol 3-phosphate [periplasm]. Phosphatidate transport via ABC system (n-C16:1, periplasm), encoded by WP_057935635.1 or WP_057939341.1.
- ATP [cytosol] + H2O [cytosol] + 1,2-dioctadecanoyl-sn-glycerol 3-phosphate [cytosol] → ADP [cytosol] + H+ [cytosol] + Phosphate [cytosol] + 1,2-dioctadecanoyl-sn-glycerol 3-phosphate [periplasm]. Phosphatidate transport via ABC system (n-C18:0, periplasm), encoded by WP_057935635.1 or WP_057939341.1.
- ATP [cytosol] + H2O [cytosol] + 1,2-dioctadec-11-enoyl-sn-glycerol 3-phosphate [cytosol] → ADP [cytosol] + H+ [cytosol] + Phosphate [cytosol] + 1,2-dioctadec-11-enoyl-sn-glycerol 3-phosphate [periplasm]. Phosphatidate transport via ABC system (n-C18:1, periplasm), encoded by WP_057935635.1 or WP_057939341.1.
- Sodium [periplasm] + Phenylacetic acid [periplasm] ⇌ Sodium [cytosol] + Phenylacetic acid [cytosol]. Phenylacetic acid transport via sodium symport MSF, no gene assigned.
- ATP [cytosol] + H2O [cytosol] + Phosphatidylethanolamine (didodecanoyl, n-C12:0) [cytosol] → ADP [cytosol] + H+ [cytosol] + Phosphate [cytosol] + Phosphatidylethanolamine (didodecanoyl, n-C12:0) [periplasm]. Phosphatidylethanolamine transport via ABC system (n-C12:0, periplasm), encoded by WP_057935635.1 or WP_057939327.1 or WP_057939341.1.
- ATP [cytosol] + H2O [cytosol] + Phosphatidylethanolamine (ditetradecanoyl, n-C14:0) [cytosol] → ADP [cytosol] + H+ [cytosol] + Phosphate [cytosol] + Phosphatidylethanolamine (ditetradecanoyl, n-C14:0) [periplasm]. Phosphatidylethanolamine transport via ABC system (n-C14:0, periplasm), encoded by WP_057935635.1 or WP_057939341.1.
- ATP [cytosol] + H2O [cytosol] + Phosphatidylethanolamine (ditetradec-7-enoyl, n-C14:1) [cytosol] → ADP [cytosol] + H+ [cytosol] + Phosphate [cytosol] + Phosphatidylethanolamine (ditetradec-7-enoyl, n-C14:1) [periplasm]. Phosphatidylethanolamine transport via ABC system (n-C14:1, periplasm), encoded by WP_057935635.1 or WP_057939341.1.
- ATP [cytosol] + H2O [cytosol] + Phosphatidylethanolamine (dihexadecanoyl, n-C16:0) [cytosol] → ADP [cytosol] + H+ [cytosol] + Phosphate [cytosol] + Phosphatidylethanolamine (dihexadecanoyl, n-C16:0) [periplasm]. Phosphatidylethanolamine transport via ABC system (n-C16:0, periplasm), encoded by WP_057935635.1 or WP_057939327.1 or WP_057939341.1.
- ATP [cytosol] + H2O [cytosol] + Phosphatidylethanolamine (dihexadec-9enoyl, n-C16:1) [cytosol] → ADP [cytosol] + H+ [cytosol] + Phosphate [cytosol] + Phosphatidylethanolamine (dihexadec-9enoyl, n-C16:1) [periplasm]. Phosphatidylethanolamine transport via ABC system (n-C16:1, periplasm), encoded by WP_057935635.1 or WP_057939327.1 or WP_057939341.1.
- ATP [cytosol] + H2O [cytosol] + Phosphatidylethanolamine (dioctadecanoyl, n-C18:0) [cytosol] → ADP [cytosol] + H+ [cytosol] + Phosphate [cytosol] + Phosphatidylethanolamine (dioctadecanoyl, n-C18:0) [periplasm]. Phosphatidylethanolamine transport via ABC system (n-C18:0, periplasm), encoded by WP_057935635.1 or WP_057939327.1 or WP_057939341.1.
- ATP [cytosol] + H2O [cytosol] + Phosphatidylethanolamine (dioctadec-11-enoyl, n-C18:1) [cytosol] → ADP [cytosol] + H+ [cytosol] + Phosphate [cytosol] + Phosphatidylethanolamine (dioctadec-11-enoyl, n-C18:1) [periplasm]. Phosphatidylethanolamine transport via ABC system (n-C18:1, periplasm), encoded by WP_057935635.1 or WP_057939327.1 or WP_057939341.1.
- ATP [cytosol] + H2O [cytosol] + Phosphatidylglycerol (didodecanoyl, n-C12:0) [cytosol] → ADP [cytosol] + H+ [cytosol] + Phosphate [cytosol] + Phosphatidylglycerol (didodecanoyl, n-C12:0) [periplasm]. Phosphatidylglycerol transport via ABC system (n-C12:0, periplasm), encoded by WP_057935635.1 or WP_057939341.1.
- ATP [cytosol] + H2O [cytosol] + Phosphatidylglycerol (ditetradecanoyl, n-C14:0) [cytosol] → ADP [cytosol] + H+ [cytosol] + Phosphate [cytosol] + Phosphatidylglycerol (ditetradecanoyl, n-C14:0) [periplasm]. Phosphatidylglycerol transport via ABC system (n-C14:0, periplasm), encoded by WP_057935635.1 or WP_057939341.1.
- ATP [cytosol] + H2O [cytosol] + Phosphatidylglycerol (ditetradec-7-enoyl, n-C14:1) [cytosol] → ADP [cytosol] + H+ [cytosol] + Phosphate [cytosol] + Phosphatidylglycerol (ditetradec-7-enoyl, n-C14:1) [periplasm]. Phosphatidylglycerol transport via ABC system (n-C14:1, periplasm), encoded by WP_057935635.1 or WP_057939341.1.
- ATP [cytosol] + H2O [cytosol] + Phosphatidylglycerol (dihexadecanoyl, n-C16:0) [cytosol] → ADP [cytosol] + H+ [cytosol] + Phosphate [cytosol] + Phosphatidylglycerol (dihexadecanoyl, n-C16:0) [periplasm]. Phosphatidylglycerol transport via ABC system (n-C16:0, periplasm), encoded by WP_057935635.1 or WP_057939341.1.
- ATP [cytosol] + H2O [cytosol] + Phosphatidylglycerol (dihexadec-9-enoyl, n-C16:1) [cytosol] → ADP [cytosol] + H+ [cytosol] + Phosphate [cytosol] + Phosphatidylglycerol (dihexadec-9-enoyl, n-C16:1) [periplasm]. Phosphatidylglycerol transport via ABC system (n-C16:1, periplasm), encoded by WP_057935635.1 or WP_057939341.1.
- ATP [cytosol] + H2O [cytosol] + Phosphatidylglycerol (dioctadecanoyl, n-C18:0) [cytosol] → ADP [cytosol] + H+ [cytosol] + Phosphate [cytosol] + Phosphatidylglycerol (dioctadecanoyl, n-C18:0) [periplasm]. Phosphatidylglycerol transport via ABC system (n-C18:0, periplasm), encoded by WP_057935635.1 or WP_057939341.1.
- ATP [cytosol] + H2O [cytosol] + Phosphatidylglycerol (dioctadec-11-enoyl, n-C18:1) [cytosol] → ADP [cytosol] + H+ [cytosol] + Phosphate [cytosol] + Phosphatidylglycerol (dioctadec-11-enoyl, n-C18:1) [periplasm]. Phosphatidylglycerol transport via ABC system (n-C18:1, periplasm), encoded by WP_057935635.1 or WP_057939341.1.
- ATP [cytosol] + H2O [cytosol] + Phosphatidylglycerophosphate (didodecanoyl, n-C12:0) [cytosol] → ADP [cytosol] + H+ [cytosol] + Phosphate [cytosol] + Phosphatidylglycerophosphate (didodecanoyl, n-C12:0) [periplasm]. Phosphatidylglycerophosphate transport via ABC system (n-C12:0, periplasm), encoded by WP_057935635.1 or WP_057939327.1 or WP_057939341.1.
- ATP [cytosol] + H2O [cytosol] + Phosphatidylglycerophosphate (ditetradecanoyl, n-C14:0) [cytosol] → ADP [cytosol] + H+ [cytosol] + Phosphate [cytosol] + Phosphatidylglycerophosphate (ditetradecanoyl, n-C14:0) [periplasm]. Phosphatidylglycerophosphate transport via ABC system (n-C14:0, periplasm), encoded by WP_057935635.1 or WP_057939341.1.
- ATP [cytosol] + H2O [cytosol] + Phosphatidylglycerophosphate (ditetradec-7-enoyl, n-C14:1) [cytosol] → ADP [cytosol] + H+ [cytosol] + Phosphate [cytosol] + Phosphatidylglycerophosphate (ditetradec-7-enoyl, n-C14:1) [periplasm]. Phosphatidylglycerophosphate transport via ABC system (n-C14:1, periplasm), encoded by WP_057935635.1 or WP_057939341.1.
- ATP [cytosol] + H2O [cytosol] + Phosphatidylglycerophosphate (dihexadecanoyl, n-C16:0) [cytosol] → ADP [cytosol] + H+ [cytosol] + Phosphate [cytosol] + Phosphatidylglycerophosphate (dihexadecanoyl, n-C16:0) [periplasm]. Phosphatidylglycerophosphate transport via ABC system (n-C16:0, periplasm), encoded by WP_057935635.1 or WP_057939327.1 or WP_057939341.1.
- ATP [cytosol] + H2O [cytosol] + Phosphatidylglycerophosphate (dihexadec-9-enoyl, n-C16:1) [cytosol] → ADP [cytosol] + H+ [cytosol] + Phosphate [cytosol] + Phosphatidylglycerophosphate (dihexadec-9-enoyl, n-C16:1) [periplasm]. Phosphatidylglycerophosphate transport via ABC system (n-C16:1, periplasm), encoded by WP_057935635.1 or WP_057939327.1 or WP_057939341.1.
- ATP [cytosol] + H2O [cytosol] + Phosphatidylglycerophosphate (dioctadecanoyl, n-C18:0) [cytosol] → ADP [cytosol] + H+ [cytosol] + Phosphate [cytosol] + Phosphatidylglycerophosphate (dioctadecanoyl, n-C18:0) [periplasm]. Phosphatidylglycerophosphate transport via ABC system (n-C18:0, periplasm), encoded by WP_057935635.1 or WP_057939327.1 or WP_057939341.1.
- ATP [cytosol] + H2O [cytosol] + Phosphatidylglycerophosphate (dioctadec-11-enoyl, n-C18:1) [cytosol] → ADP [cytosol] + H+ [cytosol] + Phosphate [cytosol] + Phosphatidylglycerophosphate (dioctadec-11-enoyl, n-C18:1) [periplasm]. Phosphatidylglycerophosphate transport via ABC system (n-C18:1, periplasm), encoded by WP_057935635.1 or WP_057939327.1 or WP_057939341.1.
- H2O [cytosol] + Diphosphate [cytosol] → 2 Phosphate [cytosol] + H+ [periplasm]. Inorganic diphosphatase (one proton translocation) (periplasm) (EC 3.6.1.1), encoded by WP_057935742.1.
- H+ [periplasm] + Propionate (n-C3:0) [periplasm] → H+ [cytosol] + Propionate (n-C3:0) [cytosol]. H+/Propionate symporter (periplasm), encoded by WP_057937010.1.
- Sodium [periplasm] + Propionate (n-C3:0) [periplasm] → Sodium [cytosol] + Propionate (n-C3:0) [cytosol]. Na+/Propionate symporter (periplasm), encoded by WP_057937010.1.
- H+ [periplasm] + Pyruvate [periplasm] ⇌ H+ [cytosol] + Pyruvate [cytosol]. Pyruvate reversible transport via proton symport (periplasm), encoded by WP_057937010.1.
- Sodium [periplasm] + Pyruvate [periplasm] → Sodium [cytosol] + Pyruvate [cytosol]. Pyruvate transport via sodium symport, encoded by WP_057937010.1.
- ATP [cytosol] + H2O [cytosol] + Salmochelin-S4 [cytosol] → ADP [cytosol] + H+ [cytosol] + Phosphate [cytosol] + Salmochelin-S4 [periplasm]. Salmochelin S4 transport via ABC system periplasm, encoded by WP_087149387.1.
- ATP [cytosol] + H2O [cytosol] + Taurine [periplasm] → ADP [cytosol] + H+ [cytosol] + Phosphate [cytosol] + Taurine [cytosol]. Taurine transport via ABC system (periplasm) (EC 3.6.3.36), no gene assigned.
- H+ [periplasm] + D-Xylose [periplasm] → H+ [cytosol] + D-Xylose [cytosol]. D-xylose transport in via proton symport (periplasm), encoded by WP_057935629.1.
- H+ [periplasm] + L-Xylulose [periplasm] → H+ [cytosol] + L-Xylulose [cytosol]. L-xylulose transport in via proton symport (periplasm), no gene assigned.
- H+ [periplasm] + Arsenate [periplasm] ⇌ Arsenate [cytosol] + H+ [cytosol]. Arsenate reversible transport via symport (periplasm), no gene assigned.
- Arsenate [cytosol] + Sodium [periplasm] → Sodium [cytosol] + Arsenate [periplasm]. Arsenate transporter via sodium antiport (periplasm), encoded by WP_057937773.1.
- Cadmium [cytosol] + H+ [periplasm] + Potassium [periplasm] → H+ [cytosol] + Potassium [cytosol] + Cadmium [periplasm]. Cadmium (Cd+2) transport out via proton antiport (periplasm), encoded by WP_057938466.1 and WP_057938470.1 and WP_057938826.1 and WP_087149425.1.
- Potassium [cytosol] + Ammonium [periplasm] → Ammonium [cytosol] + Potassium [periplasm]. Ammonium transport out via K+ antiport (periplasm), encoded by WP_057936182.1.
- Co2+ [cytosol] + H+ [periplasm] + Potassium [periplasm] → H+ [cytosol] + Potassium [cytosol] + Co2+ [periplasm]. Cobalt transport out via proton antiporter (periplasm), encoded by WP_057938466.1 and WP_057938470.1 and WP_057938826.1 and WP_087149425.1.
- Fe2+ [cytosol] + H+ [periplasm] + Potassium [periplasm] → H+ [cytosol] + Potassium [cytosol] + Fe2+ [periplasm]. Iron(II) transport out via antiport (periplasm), encoded by WP_057938466.1 and WP_057938470.1 and WP_057938826.1 and WP_087149425.1.
- Nickel [cytosol] + H+ [periplasm] + Potassium [periplasm] → H+ [cytosol] + Potassium [cytosol] + Nickel [periplasm]. Nickel transport out via antiport (periplasm), encoded by WP_057938466.1 and WP_057938470.1 and WP_057938826.1 and WP_087149425.1.
- Zinc [cytosol] + H+ [periplasm] + Potassium [periplasm] → H+ [cytosol] + Potassium [cytosol] + Zinc [periplasm]. Zinc transport out via antiport (periplasm), encoded by WP_057938466.1 and WP_057938470.1 and WP_057938826.1 and WP_087149425.1.
- H+ [cytosol] + Indole [cytosol] → H+ [periplasm] + Indole [periplasm]. Indole transport via proton symport, irreversible (periplasm), encoded by WP_057935809.1 or WP_057937152.1 or (WP_057935810.1 and WP_057937152.1) or (WP_057935808.1 and WP_057935810.1 and WP_057937152.1).
- H+ [periplasm] + Indole [periplasm] ⇌ H+ [cytosol] + Indole [cytosol]. Indole transport via proton symport, reversible (periplasm), no gene assigned.
- 2 H+ [periplasm] + Succinate [periplasm] → 2 H+ [cytosol] + Succinate [cytosol]. Succinate transport via proton symport (2 H) (periplasm), encoded by WP_057937489.1.
- Succinate [cytosol] + H+ [periplasm] → H+ [cytosol] + Succinate [periplasm]. Succinate transport out via proton antiport (periplasm), no gene assigned.

Genes: WP_057937010.1, WP_057935669.1, WP_057937825.1, WP_057938887.1, WP_057937828.1, WP_057937773.1, WP_057937489.1, WP_057939086.1, WP_057937951.1, WP_057938466.1, WP_057938470.1, WP_057938826.1, WP_087149425.1, WP_057937509.1, WP_057937407.1, WP_057935796.1, WP_057939925.1, WP_057938738.1, WP_057938126.1, WP_057937971.1, WP_057936849.1, WP_057935809.1, WP_057937152.1, WP_057935810.1, WP_057935808.1, WP_057938509.1, WP_057935635.1, WP_057939341.1, WP_057936760.1, WP_082632279.1, WP_057936182.1, WP_057939327.1, WP_057935742.1, WP_087149387.1, WP_057935629.1